RNA processing > messenger ribonucleoparticle (mRNP) export > TREX/THO mRNP trafficking complex > THO subcomplex > component THOC7
Chara braunii, MapMan bin assignment (PLAZA 5.0)

Identifier: 16.10.1.1.6
Parent bin: RNA processing > messenger ribonucleoparticle (mRNP) export > TREX/THO mRNP trafficking complex > THO subcomplex

Genes assigned to this bin (2):
- CBR_g4125
- CBR_g51237
